Organism: Aegilops tauschii
Source: MapMan bin assignment (PLAZA 5.0)

Genes assigned to this bin (4):
AET2Gv20195300, AET3Gv20757200, AET3Gv20431600, AET4Gv20469800

MapMan bin: External stimuli response > pathogen > defense mechanisms > systemic acquired resistance (SAR) > NPR1-interactive transcription factor (TGA)
Identifier: 26.9.3.1.2
Parent bin: External stimuli response > pathogen > defense mechanisms > systemic acquired resistance (SAR)
